Parthanatos cell death signaling pathway
Organism: Rattus norvegicus. WikiPathways WP5585.
This pathway was inferred from Homo sapiens pathway WP5585.gpml (WP5585_r140450) with a 100.0% conversion rate.
Classified as: cell death pathway; regulatory pathway

This is pathway is an illustration for pathanatos. Parthanatos is a cell death signaling pathway in which excessive oxidative damage to DNA leads to over-activation of poly(ADP-ribose) polymerase (PARP). PARP then generates the formation of large poly(ADP-ribose) polymers that induce the release of apoptosis-inducing factor from the outer mitochondrial membrane.

How the pathway is wired (the order is not curated; it follows the arrows of the diagram):
1. superoxide anion radical leads to ONOO- (PMID 8944624, 10407030)
2. ONOO- leads to [DNA damage] [nucleus] (PMID 7643121, 12152205)
3. [DNA damage] [nucleus] stimulates Parp1 (PMID 7643121, 12152205, 8080500)
4. [DNA damage] [nucleus] leads to [Cell death]
5. NO is converted to ONOO- (PMID 10407030, 8944624)
6. ROS leads to [DNA damage] [nucleus] (PMID PMC6859528)
7. Nicotinamide adenine dinucleotide(NAD+) cleaves ADP-riboses (PMID 8080500)
8. ADP-riboses is covalently bonded to PAR polymers (catalysed by Parp1; PMID 8080500)
9. PAR polymers binds Aifm1 [mitochondria] (PMID 21467298)
10. Aifm1 [mitochondria] leads to (AC127887.1 (Mifl2), Aifm1) (PMID 27846469)
11. (AC127887.1 (Mifl2), Aifm1) leads to (AC127887.1 (Mifl2), Aifm1) (PMID 27846469)
12. (AC127887.1 (Mifl2), Aifm1) cleaves AC127887.1 (Mifl2) [nucleus] (PMID 27846469, 32381174)
13. AC127887.1 (Mifl2) [nucleus] binds Double-stranded DNA [nucleus] (PMID 32381174)
14. Double-stranded DNA [nucleus] leads to [DNA damage] [nucleus] (PMID 27846469)

Members (3): Mifl2, Parp1, Aifm1

Compounds: Nicotinamide adenine dinucleotide(NAD+) (CHEBI:15846), superoxide anion radical (CHEBI:18421), Double-stranded DNA (CHEBI:4705), ADP-riboses (CHEBI:16960), ROS (CHEBI:70982), NO (CHEBI:16480), ONOO- (CHEBI:25941)

Linked pathways: DNA damage; Cell death
References:
- . PMID 8944624
- . PMID 7643121
- . PMID 27846469
- . PMID 10407030
- Wang Y et al. (2011) Poly(ADP-ribose) (PAR) binding to apoptosis-inducing factor is critical for PAR polymerase-1-dependent cell death (parthanatos). Sci Signal. PMID 21467298
- . PMID PMC6859528
- . PMID 32381174
- . PMID 12152205
- . PMID 8080500